Tetrahydrofolate biosynthesis in Marnyiella aurantia

Class: Cofactor biosynthesis. Proteins placed by automatic annotation (unreviewed entries).

Sub-pathway: 2-amino-4-hydroxy-6-hydroxymethyl-7,8-dihydropteridine diphosphate from 7,8-dihydroneopterin triphosphate
Step 3 of 4: dihydroneopterin aldolase (EC 4.1.2.25). Genes: folB (H2507_10300, A0A7D7R009)
  7,8-dihydroneopterin = 6-hydroxymethyl-7,8-dihydropterin + glycolaldehyde [RHEA:10540]

Sub-pathway: 5,6,7,8-tetrahydrofolate from 7,8-dihydrofolate
Step 1 of 1: dihydrofolate reductase (EC 1.5.1.3). Genes: H2507_11385 (A0A7D7RHP0)
  (6S)-5,6,7,8-tetrahydrofolate + NADP(+) = 7,8-dihydrofolate + NADPH + H(+) [RHEA:15009]

Not placed at a step:
Other members. Genes: folK (H2507_10425, A0A7D7LUN3)
